ErbB signaling pathway - Triplophysa dalaica
KEGG pathway tdw04012
Organism: Triplophysa dalaica (Eukaryotes > Animals > Fishes > Cypriniformes)
Genes are placed on KEGG's reference pathway by orthology. The organism may not use every step.
Class: Environmental Information Processing > Signal transduction

The ErbB family of receptor tyrosine kinases (RTKs) couples binding of extracellular growth factor ligands to intracellular signaling pathways regulating diverse biologic responses, including proliferation, differentiation, cell motility, and survival. Ligand binding to the four closely related members of this RTK family -epidermal growth factor receptor (EGFR, also known as ErbB-1 or HER1), ErbB-2 (HER2), ErbB-3 (HER3), and ErbB-4 (HER4)-induces the formation of receptor homo- and heterodimers and the activation of the intrinsic kinase domain, resulting in phosphorylation on specific tyrosine residues (pY) within the cytoplasmic tail. Signaling effectors containing binding pockets for pY-containing peptides are recruited to activated receptors and induce the various signaling pathways. The Shc- and/or Grb2-activated mitogen-activated protein kinase (MAPK) pathway is a common target downstream of all ErbB receptors. Similarly, the phosphatidylinositol-3-kinase (PI-3K) pathway is directly or indirectly activated by most ErbBs. Several cytoplasmic docking proteins appear to be recruited by specific ErbB receptors and less exploited by others. These include the adaptors Crk, Nck, the phospholipase C gamma (PLCgamma), the intracellular tyrosine kinase Src, or the Cbl E3 ubiquitin protein ligase.

Interactions and regulation (reference wiring, genes placed by orthology)
* Key: -> activation, -| inhibition, => induced expression, =| repressed expression, --- binding, -+- dissociation, ..> indirect effect, -/- lost interaction, ... state change.
* egf -> egfra/130412958 [EGFR]
* egfra/130412958 [EGFR] -> plcg1/130436032 [PLCG2]; stat5a/stat5b; crkl/crk; shc1/shc2/shc3 (phosphorylation)
* egfra/130412958 [EGFR] -> src; grb2b
* plcg1/130436032 [PLCG2] is linked to camk2a group (camk2a, camk2b2, camk2b1, camk2d1, camk2g2, camk2d2, camk2g1) via D-myo-Inositol 1,4,5-trisphosphate
* plcg1/130436032 [PLCG2] is linked to prkcab group (prkcab, prkcbb, prkcba, prkcg) via Diacylglycerol
* src -> ptk2aa/ptk2ab (phosphorylation)
* crkl/crk -> abl1/abl2
* shc1/shc2/shc3 -> grb2b
* grb2b -> sos1/sos2
* sos1/sos2 -> hrasa group (hrasa, hrasb, kras, nras, zgc:55558)
* hrasa group -> braf group (braf, raf1a, raf1b, araf)
* braf group -> map2k1/map2k2b/map2k2a (phosphorylation)
* map2k1/map2k2b/map2k2a -> mapk1/mapk3 (phosphorylation)
* mapk1/mapk3 -> myca/mycb; elk1 (phosphorylation)
* grb2b -> gab1
* gab1 -> pik3cd group (pik3cd, pik3ca, pik3cb, pik3r2, pik3r1, pik3r3b, zgc:158659)
* pik3cd group is linked to akt3b group (akt3b, akt2l, akt3a, akt2, akt1, 130434336 [AKT]) via Phosphatidylinositol-3,4,5-trisphosphate
* akt3b group -> mtor (phosphorylation)
* akt3b group -| bada/badb; gsk3bb/gsk3ba; cdkn1bb/cdkn1ba; cdkn1d/cdkn1a (phosphorylation)
* mtor -> rps6kb1a/rps6kb1b/130439200 [RPS6KB] (phosphorylation)
* mtor -| eif4ebp1 (phosphorylation)
* egfra/130412958 [EGFR] -> plcg1/130436032 [PLCG2]; cbl/cblb; stat5a/stat5b; crkl/crk (phosphorylation)
* egfra/130412958 [EGFR] -> src; grb2b
* egfra/130412958 [EGFR] ..> nck1b/nck1a
* nck1b/nck1a -> pak1 group (pak1, pak2a, pak2b, pak4, pak5, pak6b, 130419019 [PAK3], 130437422 [PAK6])
* pak1 group ..> map2k4b group (map2k4b, map2k7, 130426180 [MAP2K4], 130426191 [MAP2K4])
* map2k4b group -> mapk9/mapk10/mapk8a (phosphorylation)
* mapk9/mapk10/mapk8a -> june/jun; elk1 (phosphorylation)
* tgfa -> egfra/130412958 [EGFR]
* btc -> egfra/130412958 [EGFR]; 130406952 [ERBB4]/130427232 [ERBB4]/130439543 [ERBB4]
* 130406952 [ERBB4]/130427232 [ERBB4]/130439543 [ERBB4] -> shc1/shc2/shc3 (phosphorylation)
* 130406952 [ERBB4]/130427232 [ERBB4]/130439543 [ERBB4] -> grb2b; pik3cd group
* 130406952 [ERBB4]/130427232 [ERBB4]/130439543 [ERBB4] -> stat5a/stat5b (phosphorylation)
* hbegfb/hbegfa -> egfra/130412958 [EGFR]; 130406952 [ERBB4]/130427232 [ERBB4]/130439543 [ERBB4]
* erbb2 -> shc1/shc2/shc3 (phosphorylation)
* erbb2 -> grb2b
* nrg1 -> erbb3b/erbb3a; 130406952 [ERBB4]/130427232 [ERBB4]/130439543 [ERBB4]
* erbb3b/erbb3a -> pik3cd group
* nrg2a/nrg2b -> erbb3b/erbb3a; 130406952 [ERBB4]/130427232 [ERBB4]/130439543 [ERBB4]
* the complex of erbb3b/erbb3a + erbb2 -> shc1/shc2/shc3 (phosphorylation)
* the complex of erbb3b/erbb3a + erbb2 -> grb2b
* nrg3b/130432049 [NRG3] -> 130406952 [ERBB4]/130427232 [ERBB4]/130439543 [ERBB4]
* 130413732 [NRG4] -> 130406952 [ERBB4]/130427232 [ERBB4]/130439543 [ERBB4]
* the complex of 130406952 [ERBB4]/130427232 [ERBB4]/130439543 [ERBB4] + erbb2 -> shc1/shc2/shc3 (phosphorylation)
* the complex of 130406952 [ERBB4]/130427232 [ERBB4]/130439543 [ERBB4] + erbb2 -> grb2b; pik3cd group

Genes
* pik3cd (130409365): phosphatidylinositol 4,5-bisphosphate 3-kinase catalytic subunit delta isoform [K00922; EC 2.7.1.153]
* zgc:158659 (130409785): phosphatidylinositol 4,5-bisphosphate 3-kinase catalytic subunit alpha isoform [K00922; EC 2.7.1.153]
* pik3ca (130410123): phosphatidylinositol 4,5-bisphosphate 3-kinase catalytic subunit alpha isoform [K00922; EC 2.7.1.153]
* pik3cb (130428689): phosphatidylinositol 4,5-bisphosphate 3-kinase catalytic subunit beta isoform isoform X1 [K00922; EC 2.7.1.153]
* plcg1 (130409758): 1-phosphatidylinositol 4,5-bisphosphate phosphodiesterase gamma-1 isoform X1 [K01116; EC 3.1.4.11]
* bada (130407982): Bcl-2-antagonist of cell death [K02158]
* badb (130432938): Bcl-2-antagonist of cell death [K02158]
* pik3r2 (130417757): phosphatidylinositol 3-kinase regulatory subunit beta [K02649]
* pik3r1 (130418890): phosphatidylinositol 3-kinase regulatory subunit alpha [K02649]
* pik3r3b (130424413): phosphoinositide-3-kinase, regulatory subunit 3b (gamma) [K02649]
* prkcab (130426945): protein kinase C alpha type isoform X1 [K02677; EC 2.7.11.13]
* hrasa (130414027): HRas proto-oncogene, GTPase a [K02833]
* hrasb (130419842): HRas proto-oncogene, GTPase b [K02833]
* gsk3bb (130407879): glycogen synthase kinase 3 beta, genome duplicate b [K03083; EC 2.7.11.26]
* gsk3ba (130427796): glycogen synthase kinase-3 beta isoform X1 [K03083; EC 2.7.11.26]
* sos1 (130410242): son of sevenless homolog 1 isoform X1 [K03099]
* sos2 (130432252): son of sevenless homolog 2 [K03099]
* egf (130438198): LOW QUALITY PROTEIN: pro-epidermal growth factor [K04357]
* 130412958: epidermal growth factor receptor-like [K04361; EC 2.7.10.1]
* egfra (130417299): epidermal growth factor receptor [K04361; EC 2.7.10.1]
* grb2b (130426551): growth factor receptor-bound protein 2b [K04364]
* braf (130420618): LOW QUALITY PROTEIN: serine/threonine-protein kinase B-raf [K04365; EC 2.7.11.1]
* raf1a (130409011): raf-1 proto-oncogene, serine/threonine kinase a [K04366; EC 2.7.11.1]
* raf1b (130410117): RAF proto-oncogene serine/threonine-protein kinase isoform X1 [K04366; EC 2.7.11.1]
* map2k1 (130435775): dual specificity mitogen-activated protein kinase kinase 1 [K04368; EC 2.7.12.2]
* map2k2b (130418373): dual specificity mitogen-activated protein kinase kinase 2b [K04369; EC 2.7.12.2]
* map2k2a (130430266): dual specificity mitogen-activated protein kinase kinase 2a [K04369; EC 2.7.12.2]
* mapk1 (130419097): mitogen-activated protein kinase 1 [K04371; EC 2.7.11.24]
* mapk3 (130425784): mitogen-activated protein kinase 3 [K04371; EC 2.7.11.24]
* elk1 (130439827): ETS domain-containing protein Elk-1 [K04375]
* myca (130413701): transcriptional regulator Myc-A [K04377]
* mycb (130418541): transcriptional regulator Myc-B [K04377]
* pak1 (130435522): serine/threonine-protein kinase PAK 1 [K04409; EC 2.7.11.1]
* pak2a (130417996): serine/threonine-protein kinase PAK 2a [K04410; EC 2.7.11.1]
* pak2b (130430296): serine/threonine-protein kinase PAK 2b isoform X1 [K04410; EC 2.7.11.1]
* 130426180: dual specificity mitogen-activated protein kinase kinase 4 isoform X1 [K04430; EC 2.7.12.2]
* 130426191: dual specificity mitogen-activated protein kinase kinase 4 isoform X1 [K04430; EC 2.7.12.2]
* map2k4b (130439253): dual specificity mitogen-activated protein kinase kinase 4b isoform X1 [K04430; EC 2.7.12.2]
* map2k7 (130439432): dual specificity mitogen-activated protein kinase kinase 7 isoform X1 [K04431; EC 2.7.12.2]
* crkl (130408346): crk-like protein [K04438]
* crk (130429214): adapter molecule crk [K04438]
* mapk9 (130407470): mitogen-activated protein kinase 9 isoform X1 [K04440; EC 2.7.11.24]
* mapk10 (130407541): mitogen-activated protein kinase 10 isoform X1 [K04440; EC 2.7.11.24]
* mapk8a (130431875): mitogen-activated protein kinase 8 isoform X1 [K04440; EC 2.7.11.24]
* june (130420161): junE proto-oncogene, AP-1 transcription factor subunit [K04448]
* jun (130434107): transcription factor AP-1 [K04448]
* akt3b (130409315): RAC-gamma serine/threonine-protein kinase [K04456; EC 2.7.11.1]
* akt2l (130411987): v-akt murine thymoma viral oncogene homolog 2, like [K04456; EC 2.7.11.1]
* akt3a (130431267): RAC-gamma serine/threonine-protein kinase [K04456; EC 2.7.11.1]
* 130434336: RAC-alpha serine/threonine-protein kinase isoform X1 [K04456; EC 2.7.11.1]
* akt2 (130435926): RAC-beta serine/threonine-protein kinase [K04456; EC 2.7.11.1]
* akt1 (130437305): RAC-alpha serine/threonine-protein kinase [K04456; EC 2.7.11.1]
* camk2a (130407453): calcium/calmodulin-dependent protein kinase (CaM kinase) II [K04515; EC 2.7.11.17]
* camk2b2 (130412000): calcium/calmodulin-dependent protein kinase (CaM kinase) II [K04515; EC 2.7.11.17]
* camk2b1 (130418971): calcium/calmodulin-dependent protein kinase (CaM kinase) II [K04515; EC 2.7.11.17]
* camk2d1 (130429213): calcium/calmodulin-dependent protein kinase (CaM kinase) II [K04515; EC 2.7.11.17]
* camk2g2 (130431488): calcium/calmodulin-dependent protein kinase (CaM kinase) II [K04515; EC 2.7.11.17]
* camk2d2 (130434419): calcium/calmodulin-dependent protein kinase (CaM kinase) II [K04515; EC 2.7.11.17]
* camk2g1 (130438959): calcium/calmodulin-dependent protein kinase (CaM kinase) II [K04515; EC 2.7.11.17]
* rps6kb1a (130411350): ribosomal protein S6 kinase beta [K04688; EC 2.7.11.1]
* rps6kb1b (130429203): ribosomal protein S6 kinase beta [K04688; EC 2.7.11.1]
* 130439200: ribosomal protein S6 kinase beta [K04688; EC 2.7.11.1]
* cbl (130428528): E3 ubiquitin-protein ligase CBL isoform X1 [K04707; EC 2.3.2.27]
* erbb2 (130438708): receptor tyrosine-protein kinase erbB-2 [K05083; EC 2.7.10.1]
* erbb3b (130409460): receptor tyrosine-protein kinase erbB-3b [K05084; EC 2.7.10.1]
* erbb3a (130424635): receptor tyrosine-protein kinase erbB-3a isoform X1 [K05084; EC 2.7.10.1]
* 130406952: receptor tyrosine-protein kinase erbB-4-like [K05085; EC 2.7.10.1]
* 130427232: receptor tyrosine-protein kinase erbB-4-like isoform X1 [K05085; EC 2.7.10.1]
* 130439543: receptor tyrosine-protein kinase erbB-4-like isoform X1 [K05085; EC 2.7.10.1]
* nrg1 (130411364): neuregulin 1 [K05455]
* nrg2a (130407425): neuregulin 2 [K05456]
* nrg2b (130438277): neuregulin 2 [K05456]
* 130432049: neuregulin 3 [K05457]
* nrg3b (130439104): neuregulin 3 [K05457]
* 130413732: neuregulin 4 [K05458]
* src (130409755): proto-oncogene tyrosine-protein kinase Src isoform X1 [K05704; EC 2.7.10.2]
* ptk2aa (130415882): focal adhesion kinase 1 [K05725; EC 2.7.10.2]
* ptk2ab (130433195): focal adhesion kinase 1 [K05725; EC 2.7.10.2]
* 130419019: p21-activated kinase 3 [K05733; EC 2.7.11.1]
* pak4 (130428856): p21-activated kinase 4 [K05734; EC 2.7.11.1]
* pak6b (130434219): p21-activated kinase 6 [K05735; EC 2.7.11.1]
* 130437422: p21-activated kinase 6 [K05735; EC 2.7.11.1]
* pak5 (130434719): p21-activated kinase 5 [K05736; EC 2.7.11.1]
* 130436032: 1-phosphatidylinositol 4,5-bisphosphate phosphodiesterase gamma-2-like [K05859; EC 3.1.4.11]
* shc1 (130432343): SHC-transforming protein 1 [K06279]
* abl1 (130420154): abelson tyrosine-protein kinase 1 [K06619; EC 2.7.10.2]
* cdkn1bb (130414173): cyclin-dependent kinase inhibitor 1B [K06624]
* cdkn1ba (130420307): cyclin-dependent kinase inhibitor 1B [K06624]
* cdkn1d (130420357): cyclin-dependent kinase inhibitor 1A [K06625]
* cdkn1a (130430006): cyclin-dependent kinase inhibitor 1A [K06625]
* mtor (130439920): serine\/threonine-protein kinase mTOR [K07203; EC 2.7.11.1]
* eif4ebp1 (130407864): eukaryotic translation initiation factor 4E binding protein 1 [K07205]
* nck1b (130413380): NCK adaptor protein 1 [K07365]
* nck1a (130417714): NCK adaptor protein 1 [K07365]
* kras (130414055): GTPase KRas isoform X1 [K07827]
* zgc:55558 (130425672): GTPase KRas [K07827]
* nras (130439916): GTPase NRas [K07828]
* hbegfb (130407877): heparin-binding EGF-like growth factor [K08523]
* hbegfa (130438037): heparin-binding EGF-like growth factor [K08523]
* tgfa (130425354): protransforming growth factor alpha [K08774]
* araf (130418981): serine/threonine-protein kinase A-Raf [K08845; EC 2.7.11.1]
* abl2 (130440135): abelson tyrosine-protein kinase 2 [K08887; EC 2.7.10.2]
* gab1 (130435159): GRB2-associated-binding protein 1 [K09593]
* btc (130407943): betacellulin [K09783]
* stat5a (130426023): signal transducer and activator of transcription 5A isoform X1 [K11224]
* stat5b (130438645): signal transducer and activator of transcription 5B isoform X1 [K11224]
* shc2 (130429330): SHC-transforming protein 2 [K17447]
* shc3 (130407777): SHC-transforming protein 3 [K17448]
* prkcbb (130425692): protein kinase C beta type isoform X1 [K19662; EC 2.7.11.13]
* prkcba (130439103): protein kinase C, beta a [K19662; EC 2.7.11.13]
* prkcg (130433482): LOW QUALITY PROTEIN: protein kinase C gamma type [K19663; EC 2.7.11.13]
* cblb (130411801): E3 ubiquitin-protein ligase CBL-B [K22517; EC 2.3.2.27]
